# Lipid metabolism > fatty acid biosynthesis > plastidial fatty acid synthase (ptFAS) system

Organism: Coffea canephora
Source: MapMan bin assignment (PLAZA 5.0)

Lipid metabolism > fatty acid biosynthesis > plastidial fatty acid synthase (ptFAS) system > acyl carrier protein (ptACP) (4):
- Cc00_g18410
- Cc03_g02430
- Cc07_g12250
- Cc11_g17510

Lipid metabolism > fatty acid biosynthesis > plastidial fatty acid synthase (ptFAS) system > ketoacyl-ACP synthase (ptKAS) activities (5):
Cc04_g01000, Cc09_g09220, Cc08_g16320, Cc06_g12570, Cc06_g13250

Lipid metabolism > fatty acid biosynthesis > plastidial fatty acid synthase (ptFAS) system > hydroxyacyl-ACP dehydratase (ptHD) (1):
Cc02_g21710

Lipid metabolism > fatty acid biosynthesis > plastidial fatty acid synthase (ptFAS) system > ketoacyl-ACP reductase (KAR) (1):
Cc11_g16580

Lipid metabolism > fatty acid biosynthesis > plastidial fatty acid synthase (ptFAS) system > enoyl-ACP reductase (ER) (2):
- Cc01_g05340
- Cc06_g16000

Lipid metabolism > fatty acid biosynthesis > plastidial fatty acid synthase (ptFAS) system > elongation of exogenous fatty acid chains (1):
Cc03_g09380

Lipid metabolism > fatty acid biosynthesis > plastidial fatty acid synthase (ptFAS) system > termination of fatty acid chains (2):
Cc01_g16760, Cc00_g21770

Identifier: 5.1.4
Parent bin: Lipid metabolism > fatty acid biosynthesis
Child terms with annotated genes: Lipid metabolism > fatty acid biosynthesis > plastidial fatty acid synthase (ptFAS) system > acyl carrier protein (ptACP) (4); Lipid metabolism > fatty acid biosynthesis > plastidial fatty acid synthase (ptFAS) system > ketoacyl-ACP synthase (ptKAS) activities (5); Lipid metabolism > fatty acid biosynthesis > plastidial fatty acid synthase (ptFAS) system > hydroxyacyl-ACP dehydratase (ptHD) (1); Lipid metabolism > fatty acid biosynthesis > plastidial fatty acid synthase (ptFAS) system > ketoacyl-ACP reductase (KAR) (1); Lipid metabolism > fatty acid biosynthesis > plastidial fatty acid synthase (ptFAS) system > enoyl-ACP reductase (ER) (2); Lipid metabolism > fatty acid biosynthesis > plastidial fatty acid synthase (ptFAS) system > elongation of exogenous fatty acid chains (1); Lipid metabolism > fatty acid biosynthesis > plastidial fatty acid synthase (ptFAS) system > termination of fatty acid chains (2)
